Organism: Protaetiibacter intestinalis. Proteins placed by automatic annotation (unreviewed entries).

Sub-pathway: CDP-diacylglycerol from sn-glycerol 3-phosphate
Step 3 of 3: phosphatidate cytidylyltransferase (EC 2.7.7.41). Genes: D7I47_10345 (A0A387B4W1)
  a 1,2-diacyl-sn-glycero-3-phosphate + CTP + H(+) = a CDP-1,2-diacyl-sn-glycerol + diphosphate [RHEA:16229]

Pathway: CDP-diacylglycerol biosynthesis (phospholipid metabolism) in Protaetiibacter intestinalis.
